Pathway: Phenazine biosynthesis - Methylobacterium fujisawaense
KEGG pathway mfuj00405
Organism: Methylobacterium fujisawaense (Prokaryotes > Bacteria > Alphaproteobacteria > Methylobacterium)
Derived from the reference map by orthology, which does not show that the pathway is active here.
Only part of this genome's gene assignments is listed here.
Class: Metabolism > Biosynthesis of other secondary metabolites

[Reactions]
  Chorismate => Anthranilate. Chorismate + L-Glutamine <=> Anthranilate + Pyruvate + L-Glutamate (R00986, EC 4.1.3.27). Catalysed by anthranilate synthase component I: trpE (ABC766_23990).
